Pathway: Degradation of flavonoids - Sphingomonas radiodurans
KEGG pathway srad00946
Organism: Sphingomonas radiodurans (Prokaryotes > Bacteria > Alphaproteobacteria > Sphingomonas)
Projected from a reference pathway through KEGG orthologs, so not all of it need apply to this organism.
Class: Metabolism > Biosynthesis of other secondary metabolites

Flavonoids are polyphenolic compounds with the C6-C3-C6 skeleton structure. Natural flavonoids, including their O-glycoside and C-glycoside forms, are synthesized as plant secondary metabolites and thus ubiquitously found in foods of plant origin. Because of the potential health benefits of dietary flavonoids, there has been much interest in characterizing the involvement of gut microbiome and identifying key metabolites and their interactions. For example, equol metabolized from soy products is known to have estrogenic activity.

## Reactions
  Daidzin => Daidzein. Daidzin + H2O <=> Daidzein + beta-D-Glucose (R13051, EC 3.2.1.21). Catalysed by beta-glucosidase: LLW23_11945, LLW23_11970.
  Genistin => Genistein. Genistin + H2O <=> Genistein + beta-D-Glucose (R13052, EC 3.2.1.21). Catalysed by beta-glucosidase: LLW23_11945, LLW23_11970.
  Isoquercitrin => Quercetin. Isoquercitrin + H2O <=> Quercetin + beta-D-Glucose (R13065, EC 3.2.1.21). Catalysed by beta-glucosidase: LLW23_11945, LLW23_11970.
  Naringenin 7-O-beta-D-glucoside => Naringenin. Naringenin 7-O-beta-D-glucoside + H2O <=> Naringenin + beta-D-Glucose (R13081, EC 3.2.1.21). Catalysed by beta-glucosidase: LLW23_11945, LLW23_11970.
